Pathway: Tryptophan metabolism - Glycine max (soybean)
KEGG pathway gmx00380
Organism: Glycine max (soybean) (Eukaryotes > Plants > Eudicots > Pea family)
Projected from a reference pathway through KEGG orthologs, so not all of it need apply to this organism.
Class: Metabolism > Amino acid metabolism

Melatonin biosynthesis, plants, tryptophan => serotonin => melatonin (module M00936, partly present):
Step 1: L-Tryptophan => Tryptamine. L-Tryptophan <=> Tryptamine + CO2 (R00685, EC 4.1.1.105, 4.1.1.28). Catalysed by aromatic-L-amino-acid/L-tryptophan decarboxylase: 100787822, 100791074, 100795274, 100802993.
Step 2: Tryptamine => Serotonin. Reaction R12659. No gene is listed for this step.
Step 3: Serotonin => N-Acetylserotonin. Acetyl-CoA + Serotonin <=> CoA + N-Acetylserotonin (R02911, EC 2.3.1.87). Catalysed by aralkylamine N-acetyltransferase: 100778613, TAP1 (100799333).
Step 4: N-Acetylserotonin => Melatonin. S-Adenosyl-L-methionine + N-Acetylserotonin <=> S-Adenosyl-L-homocysteine + Melatonin (R03130, EC 2.1.1.4). Catalysed by caffeic acid 3-O-methyltransferase / acetylserotonin O-methyltransferase / flavone 3'-O-methyltransferase: 100777636, 100780100, 100788873, 100803633, IMT1 (100805999), 100806525; acetylserotonin O-methyltransferase, plant: 100782951, 100800801, 100812768.

Further reactions:
* 5-Hydroxy-L-tryptophan => Serotonin. 5-Hydroxy-L-tryptophan <=> Serotonin + CO2 (R02701, EC 4.1.1.28). Catalysed by aromatic-L-amino-acid/L-tryptophan decarboxylase: 100787822, 100791074, 100795274, 100802993.
* 3-Hydroxyanthranilate => Cinnavalininate. 2 3-Hydroxyanthranilate + 4 Oxygen <=> Cinnavalininate + 2 Superoxide + 2 Hydrogen peroxide + 2 H+ (R02670, EC 1.11.1.6). Catalysed by catalase: CAT3 (100037447), CAT5 (100037448), CAT1 (547510), CAT4 (547511).
* Indole-3-acetate => 2-Oxoindole-3-acetate. Indole-3-acetate + 2-Oxoglutarate + Oxygen <=> 2-Oxoindole-3-acetate + Succinate + CO2 (R12501, EC 1.14.11.-). Catalysed by 2-oxoglutarate-dependent dioxygenase: 100783522, 100792133.
* Indole-3-acetaldehyde => Indole-3-acetate. Indole-3-acetaldehyde + NAD+ + H2O <=> Indole-3-acetate + NADH + H+ (R02678, EC 1.2.1.3). Catalysed by aldehyde dehydrogenase (NAD+): ALDH2B8 (100777399), ALDH3H4 (100778722), ALDH2B2 (100782019), ALDH3H2 (100783726), ALDH3J1 (100784210), ALDH2B1 (100786773), ALDH3J3 (100798020), ALDH2B6 (100798892), ALDH3I1 (100800699), ALDH22A1 (100802990), ALDH3H1 (100803104), ALDH3F2 (100808513), ALDH3F1 (100809812), ALDH2B4 (100811501), ALDH2B5 (100811891), ALDH3H3 (100816594), ALDH3J2 (100817701), ALDH3J4 (100819197); aldehyde dehydrogenase family 7 member A1: ALDH7B2 (100811186), ALDH7B1 (547717).
* Indolepyruvate => Indole-3-acetate. Indolepyruvate + NADPH + H+ + Oxygen <=> Indole-3-acetate + NADP+ + H2O + CO2 (R10181, EC 1.14.13.168). Catalysed by indole-3-pyruvate monooxygenase: 100776106, 100777958, 100778306, 100780917, 100783701, 100789347, 100791507, 100793803, 100796169, 100798190, 100798781, 100799546, 100801203, 100804746, 100805817, 100807325, 100808651, YUC2A (100811555), 100813983, 100818280, 100818345, 100818396, 100819987, 102668138.
* Indolepyruvate => L-Tryptophan. L-Methionine + Indolepyruvate <=> 4-Methylthio-2-oxobutanoic acid + L-Tryptophan (R12055, EC 2.6.1.-). Catalysed by aromatic aminotransferase: 100776219, 100803887.
* (Indol-3-yl)acetamide => Indole-3-acetate. (Indol-3-yl)acetamide + H2O <=> Indole-3-acetate + Ammonia (R03096, EC 3.5.1.4). Catalysed by amidase: 100780821, 100781615, 100807674, 100807918.
* L-Tryptophan => Indolepyruvate. L-Tryptophan + Pyruvate <=> Indolepyruvate + L-Alanine (R10180, EC 2.6.1.99). Catalysed by L-tryptophan---pyruvate aminotransferase: 100777098, 100801447, 100803246, 100807013, 100818522, 100820582.
* 2-Oxoadipate => Glutaryl-CoA. 2-Oxoadipate + CoA + NAD+ <=> Glutaryl-CoA + CO2 + NADH + H+ (R01933, EC 1.2.1.-). Catalysed by dihydrolipoyl dehydrogenase: 100776304, 100782004, 100788043, 100803176, 100809578, 547523; 2-oxoglutarate dehydrogenase E2 component (dihydrolipoamide succinyltransferase): 100799149, 100813488.
* Crotonoyl-CoA => (S)-3-Hydroxybutanoyl-CoA. (S)-3-Hydroxybutanoyl-CoA <=> Crotonoyl-CoA + H2O (R03026, EC 4.2.1.17). Catalysed by enoyl-CoA hydratase: 100170725.
* Acetoacetyl-CoA => Acetyl-CoA. 2 Acetyl-CoA <=> CoA + Acetoacetyl-CoA (R00238, EC 2.3.1.9). Catalysed by acetyl-CoA C-acetyltransferase: 100500596, 100776777, 100780213, 100804647.
* 5-Hydroxykynurenine => 5-Hydroxykynurenamine. 5-Hydroxykynurenamine + CO2 <=> 5-Hydroxykynurenine (R04909, EC 4.1.1.28). Catalysed by aromatic-L-amino-acid/L-tryptophan decarboxylase: 100787822, 100791074, 100795274, 100802993.
* 5-Hydroxyindoleacetaldehyde => 5-Hydroxyindoleacetate. 5-Hydroxyindoleacetaldehyde + NAD+ + H2O <=> 5-Hydroxyindoleacetate + H+ + NADH (R04903, EC 1.2.1.3). Catalysed by aldehyde dehydrogenase (NAD+): ALDH2B8, ALDH3H4, ALDH2B2, ALDH3H2, ALDH3J1, ALDH2B1, ALDH3J3, ALDH2B6, ALDH3I1, ALDH22A1, ALDH3H1, ALDH3F2, ALDH3F1, ALDH2B4, ALDH2B5, ALDH3H3, ALDH3J2, ALDH3J4; aldehyde dehydrogenase family 7 member A1: ALDH7B2, ALDH7B1.
